Lipopolysaccharide biosynthesis in Leptospira biflexa serovar Patoc strain 'Patoc 1 (Paris)'

Class: Bacterial outer membrane biogenesis. Proteins placed by automatic annotation (unreviewed entries).

Member: 3-deoxy-8-phosphooctulonate synthase (EC 2.5.1.55). Genes: kdsA (LEPBI_I1646, B0SR52)
  D-arabinose 5-phosphate + phosphoenolpyruvate + H2O = 3-deoxy-alpha-D-manno-2-octulosonate-8-phosphate + phosphate [RHEA:14053]
